Organism: Panicum hallii
Source: MapMan bin assignment (PLAZA 5.0)

Genes assigned to this bin (1):
- Pahal.9G307300

MapMan bin: Photosynthesis > photophosphorylation > photosystem II > PS-II complex > reaction center complex > component D1/PsbA
Identifier: 1.1.1.2.1.1
Parent bin: Photosynthesis > photophosphorylation > photosystem II > PS-II complex > reaction center complex
